MapMan bin: RNA processing > RNA modification > mRNA methylation
Species: Digitaria exilis
Database: MapMan bin assignment (PLAZA 5.0)
Identifier: 16.5.8
Parent bin: RNA processing > RNA modification
Child terms with annotated genes: RNA processing > RNA modification > mRNA methylation > adenosine N6-methylation (12); RNA processing > RNA modification > mRNA methylation > N6-methyladenosine methylation reading (20); RNA processing > RNA modification > mRNA methylation > N6-methyladenosine demethylation (2); RNA processing > RNA modification > mRNA methylation > N6-methylated AMP degradation (2)

RNA processing > RNA modification > mRNA methylation > adenosine N6-methylation (12):
Dexi1A01G0009360, Dexi1A01G0023070, Dexi1B01G0009000, Dexi1B01G0022040, Dexi9A01G0018050, Dexi9A01G0019510, Dexi9A01G0021870, Dexi9A01G0047090, Dexi9B01G0017720, Dexi9B01G0019100, Dexi9B01G0021310, Dexi9B01G0046480

RNA processing > RNA modification > mRNA methylation > N6-methyladenosine methylation reading (20):
- Dexi2A01G0004050
- Dexi2B01G0003850
- Dexi3B01G0008060
- Dexi5A01G0015010
- Dexi5A01G0023350
- Dexi5B01G0015160
- Dexi5B01G0023650
- Dexi6A01G0007870
- Dexi6A01G0021040
- Dexi6B01G0006580
- Dexi6B01G0020010
- Dexi7A01G0018350
- Dexi7B01G0019010
- Dexi9A01G0005620
- Dexi9A01G0008910
- Dexi9A01G0046560
- Dexi9B01G0005390
- Dexi9B01G0008520
- Dexi9B01G0045900
- DexiUA01G0021180

RNA processing > RNA modification > mRNA methylation > N6-methyladenosine demethylation (2):
Dexi3B01G0025140 Dexi3A01G0024480

RNA processing > RNA modification > mRNA methylation > N6-methylated AMP degradation (2):
- Dexi2B01G0034570
- Dexi2A01G0035870
